A KEGG organism pathway
Organism: Sulfuricaulis limicola (Prokaryotes > Bacteria > other Gammaproteobacteria > Sulfuricaulis)
Derived from the reference map by orthology, which does not show that the pathway is active here.

## Reaction sequence 1
(1) L-Valine <=> 3-Methyl-2-oxobutanoic acid. L-Valine + 2-Oxoglutarate <=> 3-Methyl-2-oxobutanoic acid + L-Glutamate (R01214, EC 2.6.1.42). Catalysed by branched-chain amino acid aminotransferase: SCL_2695.
(2) 3-Methyl-2-oxobutanoic acid => 2-Dehydropantoate. 5,10-Methylenetetrahydrofolate + 3-Methyl-2-oxobutanoic acid + H2O <=> Tetrahydrofolate + 2-Dehydropantoate (R01226, EC 2.1.2.11). Catalysed by 3-methyl-2-oxobutanoate hydroxymethyltransferase: SCL_1070.
(3) 2-Dehydropantoate <=> (R)-Pantoate. (R)-Pantoate + NADP+ <=> 2-Dehydropantoate + NADPH + H+ (R02472, EC 1.1.1.169). Catalysed by 2-dehydropantoate 2-reductase: SCL_0831.
(4) New starting compound: L-Aspartate => beta-Alanine. L-Aspartate <=> beta-Alanine + CO2 (R00489, EC 4.1.1.11). Catalysed by aspartate 1-decarboxylase: SCL_1072.
(5) (R)-Pantoate + beta-Alanine => Pantothenate. ATP + (R)-Pantoate + beta-Alanine <=> AMP + Diphosphate + Pantothenate (R02473, EC 6.3.2.1). Catalysed by pantoate--beta-alanine ligase: SCL_1071.

## Reaction sequence 2
(1) Pantothenate => D-4'-Phosphopantothenate. ATP + Pantothenate <=> ADP + D-4'-Phosphopantothenate (R03018, EC 2.7.1.33). Catalysed by type III pantothenate kinase: SCL_2321.
(2) D-4'-Phosphopantothenate => (R)-4'-Phosphopantothenoyl-L-cysteine. CTP + D-4'-Phosphopantothenate + L-Cysteine <=> CMP + Diphosphate + (R)-4'-Phosphopantothenoyl-L-cysteine (R04231, EC 6.3.2.5). Catalysed by phosphopantothenoylcysteine decarboxylase / phosphopantothenate---cysteine ligase: SCL_0476.
(3) (R)-4'-Phosphopantothenoyl-L-cysteine => Pantetheine 4'-phosphate. (R)-4'-Phosphopantothenoyl-L-cysteine <=> Pantetheine 4'-phosphate + CO2 (R03269, EC 4.1.1.36). Catalysed by phosphopantothenoylcysteine decarboxylase / phosphopantothenate---cysteine ligase: SCL_0476.
(4) Pantetheine 4'-phosphate <=> Dephospho-CoA. ATP + Pantetheine 4'-phosphate <=> Diphosphate + Dephospho-CoA (R03035, EC 2.7.7.3). Catalysed by pantetheine-phosphate adenylyltransferase: SCL_0625.
(5) Dephospho-CoA => CoA. ATP + Dephospho-CoA <=> ADP + CoA (R00130, EC 2.7.1.24). Catalysed by dephospho-CoA kinase: SCL_0562.

## Further reactions
CoA + Apo-[acyl-carrier protein] => Acyl-carrier protein + Adenosine 3',5'-bisphosphate. CoA + Apo-[acyl-carrier protein] <=> Adenosine 3',5'-bisphosphate + Acyl-carrier protein (R01625, EC 2.7.8.7). Catalysed by holo-[acyl-carrier protein] synthase: SCL_1519.
Pyruvate => (S)-2-Acetolactate. (S)-2-Acetolactate + CO2 <=> 2 Pyruvate (R00226, EC 2.2.1.6). Catalysed by acetolactate synthase I/II/III large subunit: SCL_0853; acetolactate synthase I/III small subunit: SCL_0854.
(S)-2-Acetolactate => (R)-2,3-Dihydroxy-3-methylbutanoate. (R)-2,3-Dihydroxy-3-methylbutanoate + NADP+ <=> (S)-2-Acetolactate + NADPH + H+ (R04439, EC 1.1.1.86). Catalysed by ketol-acid reductoisomerase: SCL_0855.
(R)-2,3-Dihydroxy-3-methylbutanoate => 3-Methyl-2-oxobutanoic acid. (R)-2,3-Dihydroxy-3-methylbutanoate <=> 3-Methyl-2-oxobutanoic acid + H2O (R04441, EC 4.2.1.9). Catalysed by dihydroxy-acid dehydratase: SCL_1996.
Pantetheine => Pantetheine 4'-phosphate. ATP + Pantetheine <=> ADP + Pantetheine 4'-phosphate (R02971, EC 2.7.1.33). Catalysed by type III pantothenate kinase: SCL_2321.
N-((R)-Pantothenoyl)-L-cysteine => (R)-4'-Phosphopantothenoyl-L-cysteine. ATP + N-((R)-Pantothenoyl)-L-cysteine <=> ADP + (R)-4'-Phosphopantothenoyl-L-cysteine (R04391, EC 2.7.1.33). Catalysed by type III pantothenate kinase: SCL_2321.

This pathway is Pantothenate and CoA biosynthesis - Sulfuricaulis limicola.
KEGG pathway slim00770
Class: Metabolism > Metabolism of cofactors and vitamins

## Modules complete in this genome
Valine/isoleucine biosynthesis, pyruvate => valine / 2-oxobutanoate => isoleucine (M00019)
Pantothenate biosynthesis, valine/L-aspartate => pantothenate (M00119)
Coenzyme A biosynthesis, pantothenate => CoA (M00120)
